Purine metabolism - Methylacidiphilum caldifontis
KEGG pathway mcao00230
Organism: Methylacidiphilum caldifontis (Prokaryotes > Bacteria > Verrucomicrobiota > Methylacidiphilum)
Derived from the reference map by orthology, which does not show that the pathway is active here.
Class: Metabolism > Nucleotide metabolism

[De novo purine biosynthesis, PRPP + glutamine => IMP (module M00048, complete in this genome)]
1) 5-Phospho-alpha-D-ribose 1-diphosphate + L-Glutamine => 5-Phosphoribosylamine. 5-Phosphoribosylamine + Diphosphate + L-Glutamate <=> L-Glutamine + 5-Phospho-alpha-D-ribose 1-diphosphate + H2O (R01072, EC 2.4.2.14). Catalysed by amidophosphoribosyltransferase: IT6_00760.
2) 5-Phosphoribosylamine => 5'-Phosphoribosylglycinamide. ATP + 5-Phosphoribosylamine + Glycine <=> ADP + Orthophosphate + 5'-Phosphoribosylglycinamide (R04144, EC 6.3.4.13). Catalysed by phosphoribosylamine---glycine ligase: purD (IT6_08805).
3) 5'-Phosphoribosylglycinamide => 5'-Phosphoribosyl-N-formylglycinamide. 10-Formyltetrahydrofolate + 5'-Phosphoribosylglycinamide <=> Tetrahydrofolate + 5'-Phosphoribosyl-N-formylglycinamide (R04325, EC 2.1.2.2). Catalysed by phosphoribosylglycinamide formyltransferase 1: IT6_02415.
4) 5'-Phosphoribosyl-N-formylglycinamide => 2-(Formamido)-N1-(5'-phosphoribosyl)acetamidine. ATP + 5'-Phosphoribosyl-N-formylglycinamide + L-Glutamine + H2O <=> ADP + Orthophosphate + 2-(Formamido)-N1-(5'-phosphoribosyl)acetamidine + L-Glutamate (R04463, EC 6.3.5.3). Catalysed by phosphoribosylformylglycinamidine synthase subunit PurS: purS (IT6_05885); phosphoribosylformylglycinamidine synthase subunit PurQ / glutaminase: purQ (IT6_05890); phosphoribosylformylglycinamidine synthase subunit PurL: purL (IT6_02985).
5) 2-(Formamido)-N1-(5'-phosphoribosyl)acetamidine => Aminoimidazole ribotide. ATP + 2-(Formamido)-N1-(5'-phosphoribosyl)acetamidine <=> ADP + Orthophosphate + Aminoimidazole ribotide (R04208, EC 6.3.3.1). Catalysed by phosphoribosylformylglycinamidine cyclo-ligase: IT6_00755.
6) Aminoimidazole ribotide => 5-Carboxyamino-1-(5-phospho-D-ribosyl)imidazole. ATP + Aminoimidazole ribotide + HCO3- <=> ADP + Orthophosphate + 5-Carboxyamino-1-(5-phospho-D-ribosyl)imidazole (R07404, EC 6.3.4.18). Catalysed by 5-(carboxyamino)imidazole ribonucleotide synthase: IT6_04870.
7) 5-Carboxyamino-1-(5-phospho-D-ribosyl)imidazole <=> 1-(5-Phospho-D-ribosyl)-5-amino-4-imidazolecarboxylate (R07405, EC 5.4.99.18). Catalysed by 5-(carboxyamino)imidazole ribonucleotide mutase: purE (IT6_04875).
8) 1-(5-Phospho-D-ribosyl)-5-amino-4-imidazolecarboxylate <=> 1-(5'-Phosphoribosyl)-5-amino-4-(N-succinocarboxamide)-imidazole. ATP + 1-(5-Phospho-D-ribosyl)-5-amino-4-imidazolecarboxylate + L-Aspartate <=> ADP + Orthophosphate + 1-(5'-Phosphoribosyl)-5-amino-4-(N-succinocarboxamide)-imidazole (R04591, EC 6.3.2.6). Catalysed by phosphoribosylaminoimidazole-succinocarboxamide synthase: IT6_10385.
9) 1-(5'-Phosphoribosyl)-5-amino-4-(N-succinocarboxamide)-imidazole <=> 1-(5'-Phosphoribosyl)-5-amino-4-imidazolecarboxamide. 1-(5'-Phosphoribosyl)-5-amino-4-(N-succinocarboxamide)-imidazole <=> Fumarate + 1-(5'-Phosphoribosyl)-5-amino-4-imidazolecarboxamide (R04559, EC 4.3.2.2). Catalysed by adenylosuccinate lyase: IT6_05880.
10) 1-(5'-Phosphoribosyl)-5-amino-4-imidazolecarboxamide => 1-(5'-Phosphoribosyl)-5-formamido-4-imidazolecarboxamide. 10-Formyltetrahydrofolate + 1-(5'-Phosphoribosyl)-5-amino-4-imidazolecarboxamide <=> Tetrahydrofolate + 1-(5'-Phosphoribosyl)-5-formamido-4-imidazolecarboxamide (R04560, EC 2.1.2.3). Catalysed by phosphoribosylaminoimidazolecarboxamide formyltransferase / IMP cyclohydrolase: purH (IT6_01145).
11) 1-(5'-Phosphoribosyl)-5-formamido-4-imidazolecarboxamide <=> IMP. IMP + H2O <=> 1-(5'-Phosphoribosyl)-5-formamido-4-imidazolecarboxamide (R01127, EC 3.5.4.10). Catalysed by phosphoribosylaminoimidazolecarboxamide formyltransferase / IMP cyclohydrolase: purH.

[Guanine ribonucleotide biosynthesis, IMP => GDP,GTP (module M00050, partly present)]
1) IMP => Xanthosine 5'-phosphate. IMP + NAD+ + H2O <=> Xanthosine 5'-phosphate + NADH + H+ (R01130, EC 1.1.1.205). Catalysed by IMP dehydrogenase: IT6_07445.
2) Xanthosine 5'-phosphate => GMP. ATP + Xanthosine 5'-phosphate + Ammonia <=> AMP + Diphosphate + GMP (R01230, EC 6.3.5.2). Catalysed by GMP synthase (glutamine-hydrolysing): guaA (IT6_07440). Alternatively: ATP + Xanthosine 5'-phosphate + L-Glutamine + H2O <=> AMP + Diphosphate + GMP + L-Glutamate (R01231, EC 6.3.5.2). Catalysed by GMP synthase (glutamine-hydrolysing): guaA.
3) GMP <=> GDP. ATP + GMP <=> ADP + GDP (R00332, EC 2.7.4.8). Catalysed by guanylate kinase: gmk (IT6_04885).
4) GDP <=> GTP. Reaction R00330. No gene is listed for this step.

[Adenine ribonucleotide biosynthesis, IMP => ADP,ATP (module M00049, partly present)]
1) IMP => N6-(1,2-Dicarboxyethyl)-AMP. GTP + IMP + L-Aspartate <=> GDP + Orthophosphate + N6-(1,2-Dicarboxyethyl)-AMP (R01135, EC 6.3.4.4). Catalysed by adenylosuccinate synthase: IT6_06495.
2) N6-(1,2-Dicarboxyethyl)-AMP => AMP. N6-(1,2-Dicarboxyethyl)-AMP <=> Fumarate + AMP (R01083, EC 4.3.2.2). Catalysed by adenylosuccinate lyase: IT6_05880.
3) AMP <=> ADP. ATP + AMP <=> 2 ADP (R00127, EC 2.7.4.3). Catalysed by adenylate kinase: IT6_02285.
4) ADP <=> ATP. Reaction R00331. No gene is listed for this step.

[Further reactions]
  Adenosine => Inosine. Adenosine + H2O <=> Inosine + Ammonia (R01560, EC 3.5.4.4). Catalysed by adenosine deaminase: IT6_02705; purine-nucleoside/S-methyl-5'-thioadenosine phosphorylase / adenosine deaminase: IT6_04635.
  Inosine <=> Hypoxanthine. Inosine + Orthophosphate <=> Hypoxanthine + alpha-D-Ribose 1-phosphate (R01863, EC 2.4.2.1). Catalysed by purine-nucleoside/S-methyl-5'-thioadenosine phosphorylase / adenosine deaminase: IT6_04635.
  Guanosine <=> Guanine. Guanosine + Orthophosphate <=> Guanine + alpha-D-Ribose 1-phosphate (R02147, EC 2.4.2.1). Catalysed by purine-nucleoside/S-methyl-5'-thioadenosine phosphorylase / adenosine deaminase: IT6_04635.
  D-Ribose 5-phosphate => 5-Phospho-alpha-D-ribose 1-diphosphate. ATP + D-Ribose 5-phosphate <=> AMP + 5-Phospho-alpha-D-ribose 1-diphosphate (R01049, EC 2.7.6.1). Catalysed by ribose-phosphate pyrophosphokinase: IT6_03395.
  1-(5'-Phosphoribosyl)-5-amino-4-imidazolecarboxamide <=> 5-Amino-4-imidazolecarboxyamide. 1-(5'-Phosphoribosyl)-5-amino-4-imidazolecarboxamide + Diphosphate <=> 5-Amino-4-imidazolecarboxyamide + 5-Phospho-alpha-D-ribose 1-diphosphate (R04378, EC 2.4.2.7). Catalysed by adenine phosphoribosyltransferase: IT6_07345.
  Hypoxanthine => IMP. IMP + Diphosphate <=> Hypoxanthine + 5-Phospho-alpha-D-ribose 1-diphosphate (R01132, EC 2.4.2.8). Catalysed by hypoxanthine phosphoribosyltransferase: hpt (IT6_09135).
  dAMP <=> dADP. ATP + dAMP <=> ADP + dADP (R01547, EC 2.7.4.3). Catalysed by adenylate kinase: IT6_02285.
  Deoxyadenosine => Deoxyinosine. Deoxyadenosine + H2O <=> Deoxyinosine + Ammonia (R02556, EC 3.5.4.4). Catalysed by adenosine deaminase: IT6_02705.
  AMP <=> Adenine. AMP + Diphosphate <=> Adenine + 5-Phospho-alpha-D-ribose 1-diphosphate (R00190, EC 2.4.2.7). Catalysed by adenine phosphoribosyltransferase: IT6_07345.
  Adenosine <=> Adenine. Adenosine + Orthophosphate <=> Adenine + alpha-D-Ribose 1-phosphate (R01561, EC 2.4.2.1). Catalysed by purine-nucleoside/S-methyl-5'-thioadenosine phosphorylase / adenosine deaminase: IT6_04635.
  Xanthine => Xanthosine 5'-phosphate. Xanthosine 5'-phosphate + Diphosphate <=> Xanthine + 5-Phospho-alpha-D-ribose 1-diphosphate (R02142, EC 2.4.2.8). Catalysed by hypoxanthine phosphoribosyltransferase: hpt.
  ADP => P1,P4-Bis(5'-adenosyl)tetraphosphate. ADP + ATP <=> Orthophosphate + P1,P4-Bis(5'-adenosyl)tetraphosphate (R00126, EC 2.7.7.53). Catalysed by ATP adenylyltransferase: IT6_02300.
  ADP => dADP. dADP + Thioredoxin disulfide + H2O <=> Thioredoxin + ADP (R02017, EC 1.17.4.1). Catalysed by ribonucleoside-diphosphate reductase alpha chain: IT6_01345; ribonucleoside-diphosphate reductase beta chain: IT6_01340.
  ATP => AMP. ATP + H2O <=> AMP + Diphosphate (R00087, EC 3.6.1.9). Catalysed by nucleoside triphosphate diphosphatase: mazG (IT6_09755).
  ATP => dATP. ATP + Formate <=> dATP + CO2 + H2O (R11634, EC 1.1.98.6). Catalysed by ribonucleoside-triphosphate reductase (formate): IT6_03565.
  Guanine => GMP. GMP + Diphosphate <=> Guanine + 5-Phospho-alpha-D-ribose 1-diphosphate (R01229, EC 2.4.2.8). Catalysed by hypoxanthine phosphoribosyltransferase: hpt.
  GDP => dGDP. dGDP + Thioredoxin disulfide + H2O <=> GDP + Thioredoxin (R02019, EC 1.17.4.1). Catalysed by ribonucleoside-diphosphate reductase alpha chain: IT6_01345; ribonucleoside-diphosphate reductase beta chain: IT6_01340.
  dGTP => dGMP. dGTP + H2O <=> dGMP + Diphosphate (R01855, EC 3.6.1.-). Catalysed by XTP/dITP diphosphohydrolase: IT6_01175.
  dGMP <=> dGDP. ATP + dGMP <=> ADP + dGDP (R02090, EC 2.7.4.8). Catalysed by guanylate kinase: gmk.
  N6-Succino-2-amino-2'-deoxyadenylate => dZMP. N6-Succino-2-amino-2'-deoxyadenylate <=> dZMP + Fumarate (R12851, EC 4.3.2.2). Catalysed by adenylosuccinate lyase: IT6_05880.
  dZMP => dZDP. dZMP + ATP <=> dZDP + ADP (R12852, EC 2.7.4.8). Catalysed by guanylate kinase: gmk.
  GTP => GMP. GTP + H2O <=> GMP + Diphosphate (R00426, EC 3.6.1.9). Catalysed by nucleoside triphosphate diphosphatase: mazG.
  Guanosine 3'-diphosphate 5'-triphosphate <=> Guanosine 3',5'-bis(diphosphate). Guanosine 3'-diphosphate 5'-triphosphate + H2O <=> Guanosine 3',5'-bis(diphosphate) + Orthophosphate (R03409, EC 3.6.1.11, 3.6.1.40). Catalysed by exopolyphosphatase / guanosine-5'-triphosphate,3'-diphosphate pyrophosphatase: IT6_06910, IT6_07515.
  GTP => dGTP. GTP + Formate <=> dGTP + CO2 + H2O (R11633, EC 1.1.98.6). Catalysed by ribonucleoside-triphosphate reductase (formate): IT6_03565.
  ITP => IMP. ITP + H2O <=> IMP + Diphosphate (R00720, EC 3.6.1.66). Catalysed by XTP/dITP diphosphohydrolase: IT6_01175; nucleoside triphosphate diphosphatase: mazG.
  alpha-D-Ribose 1-phosphate <=> D-Ribose 5-phosphate (R01057, EC 5.4.2.2). Catalysed by phosphoglucomutase: IT6_05195.
  XTP => Xanthosine 5'-phosphate. XTP + H2O <=> Xanthosine 5'-phosphate + Diphosphate (R02720, EC 3.6.1.66). Catalysed by XTP/dITP diphosphohydrolase: IT6_01175.
  dITP => 2'-Deoxyinosine 5'-phosphate. dITP + H2O <=> 2'-Deoxyinosine 5'-phosphate + Diphosphate (R03531, EC 3.6.1.66). Catalysed by XTP/dITP diphosphohydrolase: IT6_01175.
  2',3'-Cyclic AMP => 3'-AMP. 2',3'-Cyclic AMP + H2O <=> 3'-AMP (R03537, EC 3.1.4.16). Catalysed by 2',3'-cyclic-nucleotide 2'-phosphodiesterase: IT6_07590.
  2',3'-Cyclic GMP => Guanosine 3'-phosphate. 2',3'-Cyclic GMP + H2O <=> Guanosine 3'-phosphate (R05135, EC 3.1.4.16). Catalysed by 2',3'-cyclic-nucleotide 2'-phosphodiesterase: IT6_07590.
  Sulfate => Adenylyl sulfate. ATP + Sulfate <=> Diphosphate + Adenylyl sulfate (R00529, EC 2.7.7.4). Catalysed by bifunctional enzyme CysN/CysC: cysC (IT6_04250); sulfate adenylyltransferase subunit 2: IT6_04245.
  Adenylyl sulfate => 3'-Phosphoadenylyl sulfate. ATP + Adenylyl sulfate <=> ADP + 3'-Phosphoadenylyl sulfate (R00509, EC 2.7.1.25). Catalysed by bifunctional enzyme CysN/CysC: cysC.
  Adenylyl sulfate => P1,P4-Bis(5'-adenosyl)tetraphosphate. Adenylyl sulfate + ATP <=> Sulfate + P1,P4-Bis(5'-adenosyl)tetraphosphate (R01618, EC 2.7.7.53). Catalysed by ATP adenylyltransferase: IT6_02300.

[Modules complete in this genome]
  De novo purine biosynthesis, PRPP + glutamine => IMP (M00048)
  PRPP biosynthesis, ribose-5P => PRPP (M00005)
